Organism: Bos taurus

Inferred computationally, by protein orthology, from the curated human pathway; names of forms and residue numbers follow that pathway's proteins.

Steps in order:

Step 1: Loading of dopamine into synaptic veiscles
Reaction: DA [cytosol] → DA [clathrin-sculpted monoamine transport vesicle lumen]
Catalysed by: SLC18A2 [clathrin-sculpted monoamine transport vesicle membrane], monoamine transmembrane transporter activity
Where:
  DA = dopaminium(1+)
Evidence (PubMed): 17766642, 8095030
Follows, from another pathway: Dopa is decarboxylated to dopamine
Leads to: step 2
Leads on, in another pathway, to: Dopamine synaptic vesicle docking and priming; Dopamine is oxidised to noradrenaline

Step 2: Noradrenalin synaptic vesicle docking and priming
Reaction: RIMS1:UNC13B:BZRAP1:Alpha-liprin [plasma membrane] + Noradrenalin loaded synaptic vesicle [clathrin-coated endocytic vesicle] + SNAP25 {S-palmitoyl-L-cysteine at 85, S-palmitoyl-L-cysteine at 88, S-palmitoyl-L-cysteine at 90, S-palmitoyl-L-cysteine at 92} [plasma membrane] + CPLX1 [cytosol] + STXBP1-1 [cytosol] + STX1A [plasma membrane] → Docked Noradrenalin loaded synaptic vesicle [plasma membrane]
Catalysed by: Noradrenalin loaded synaptic vesicle [clathrin-coated endocytic vesicle], SNARE binding
Where:
  RIMS1:UNC13B:BZRAP1:Alpha-liprin = complex of UNC13B, Ghost homologue of BZRAP1, Alpha-liprins, RIMS1
  Alpha-liprins = any of PPFIA1, PPFIA2, PPFIA3, PPFIA4
  Noradrenalin loaded synaptic vesicle = complex of NAd, SLC18A2, RAB3A, SYT1, VAMP2
  NAd = (R)-noradrenaline(1+)
  Docked Noradrenalin loaded synaptic vesicle = complex of RIMS1:UNC13B:BZRAP1:Alpha-liprin, Noradrenalin loaded synaptic vesicle, SNAP25 {S-palmitoyl-L-cysteine at 85, S-palmitoyl-L-cysteine at 88, S-palmitoyl-L-cysteine at 90, S-palmitoyl-L-cysteine at 92}, CPLX1, STXBP1-1, STX1A
Evidence (PubMed): 17301226, 15935055, 9701566
Leads to: step 3

Step 3: Release of noradrenaline at the synapse
Reaction: Docked Noradrenalin loaded synaptic vesicle [plasma membrane] → SLC18A2 [plasma membrane] + RIMS1:UNC13B:BZRAP1:Alpha-liprin [plasma membrane] + NAd [extracellular region] + SYT1 [plasma membrane] + SNARE complex [plasma membrane] + CPLX1 [cytosol] + RAB3A [plasma membrane] + STXBP1-1 [cytosol]
Catalysed by: Docked Noradrenalin loaded synaptic vesicle [plasma membrane], SNARE binding
Where:
  SNARE complex = complex of VAMP2, SNAP25 {S-palmitoyl-L-cysteine at 85, S-palmitoyl-L-cysteine at 88, S-palmitoyl-L-cysteine at 90, S-palmitoyl-L-cysteine at 92}, STX1A
Evidence (PubMed): 17891149, 12519779, 17478680, 16990140
Leads to: step 4

Step 4: Uptake of Noradrenaline
Reaction: NAd [extracellular region] → NAd [cytosol]
Catalysed by: SLC22A1,SLC22A2 [plasma membrane], neurotransmitter transmembrane transporter activity
Where:
  SLC22A1,SLC22A2 = any of SLC22A2, SLC22A1
Evidence (PubMed): 9260930
Leads to: step 5

Step 5: Catabolism of Noradrenaline
Reaction: NAd [cytosol] + H2O [cytosol] + O2 [cytosol] → H2O2 [cytosol] + NH3 [cytosol] + 3,4-dihydroxyphenylglycolaldehyde [cytoplasm]
Catalysed by: MAOA:FAD [mitochondrial outer membrane], primary methylamine oxidase activity (EC 1.4.3.21)
Where:
  3,4-dihydroxyphenylglycolaldehyde = 3,4-dihydroxymandelaldehyde
  MAOA:FAD = complex of MAOA, FAD(3-)
Evidence (PubMed): 8211186

Genes (17): CPLX1, MAOA, PPFIA1, PPFIA2, PPFIA3, PPFIA4, RAB3A, RIMS1, SLC18A2, SLC22A1, SLC22A2, SNAP25, STX1A, STXBP1, SYT1, UNC13B, VAMP2

Name of the pathway: Norepinephrine Neurotransmitter Release Cycle
Reactome R-BTA-181430; GO: neurotransmitter transport (GO:0006836)

Parent pathway: Neurotransmitter release cycle

Evidence (PubMed): 17891149, 12519779, 17478680